L-leucine biosynthesis in Jeotgalibacillus salarius

Class: Amino-acid biosynthesis. Proteins placed by automatic annotation (unreviewed entries).

Sub-pathway: L-leucine from 3-methyl-2-oxobutanoate
Step 1 of 4: 2-isopropylmalate synthase (EC 2.3.3.13). Genes: leuA (E2626_12435, A0A4Y8LFE7)
  3-methyl-2-oxobutanoate + acetyl-CoA + H2O = (2S)-2-isopropylmalate + CoA + H(+) [RHEA:21524]
Step 2 of 4: 3-isopropylmalate dehydratase (EC 4.2.1.33). Genes: leuD (E2626_12420, A0A4Y8LC93), leuC (E2626_12425, A0A4Y8LGV8)
  (2R,3S)-3-isopropylmalate = (2S)-2-isopropylmalate [RHEA:32287]
Step 3 of 4: 3-isopropylmalate dehydrogenase (EC 1.1.1.85). Genes: leuB (E2626_12430, A0A4Y8LDB6)
  (2R,3S)-3-isopropylmalate + NAD(+) = 4-methyl-2-oxopentanoate + CO2 + NADH [RHEA:32271]
Step 4 of 4: branched-chain-amino-acid transaminase (EC 2.6.1.42). Genes: ilvE (E2626_12455, A0A4Y8LI97), E2626_08705 (A0A4Y8LIX1)
  L-isoleucine + 2-oxoglutarate = (S)-3-methyl-2-oxopentanoate + L-glutamate [RHEA:24801]
  L-valine + 2-oxoglutarate = 3-methyl-2-oxobutanoate + L-glutamate [RHEA:24813]
  L-leucine + 2-oxoglutarate = 4-methyl-2-oxopentanoate + L-glutamate [RHEA:18321]
